Peptidoglycan recycling in Rheinheimera salexigens

Class: Cell wall biogenesis. Proteins placed by automatic annotation (unreviewed entries).

Member: anhydro-N-acetylmuramic acid kinase (EC 2.7.1.170). Genes: anmK (BI198_04685, A0A1E7Q423)
  1,6-anhydro-N-acetyl-beta-muramate + ATP + H2O = N-acetyl-D-muramate 6-phosphate + ADP + H(+) [RHEA:24952]
Member: N-acetylmuramic acid 6-phosphate etherase (EC 4.2.1.126). Genes: murQ (BI198_03060, A0A1E7Q3L5)
  N-acetyl-D-muramate 6-phosphate + H2O = N-acetyl-D-glucosamine 6-phosphate + (R)-lactate [RHEA:26410]
Member: UDP-N-acetylmuramate L-alanyl-gamma-D-glutamyl-meso-2,6-diaminoheptanedioate ligase (EC 6.3.2.45). Genes: mpl (BI198_05240, A0A1E7Q4K4)
  UDP-N-acetyl-alpha-D-muramate + L-alanyl-gamma-D-glutamyl-meso-2,6-diaminopimelate + ATP = UDP-N-acetyl-alpha-D-muramoyl-L-alanyl-gamma-D-glutamyl-meso-2,6-diaminopimelate + ADP + phosphate + H(+) [RHEA:29563]
